A KEGG organism pathway
Organism: Achromobacter spanius (Prokaryotes > Bacteria > Betaproteobacteria > Achromobacter)
The steps and any description are KEGG's general ones. This genome's genes are matched to them by orthology.

[Reactions]
* Formaldehyde => Formate. Formaldehyde + NAD+ + H2O <=> Formate + NADH + H+ (R00604, EC 1.2.1.46). Catalysed by glutathione-independent formaldehyde dehydrogenase: fdhA (CVS48_01125).
* Chloroacetaldehyde => Chloroacetic acid. Chloroacetaldehyde + NAD+ + H2O <=> Chloroacetic acid + NADH + H+ (R05286, EC 1.2.1.3). Catalysed by aldehyde dehydrogenase (NAD+): CVS48_10235, CVS48_16015, CVS48_25060.
* Chloroacetic acid => Glycolate. Chloroacetic acid + H2O <=> Glycolate + Hydrochloric acid (R05287, EC 3.8.1.2, 3.8.1.3). Catalysed by 2-haloacid dehalogenase: CVS48_26060; haloacetate dehalogenase: CVS48_07395.
* trans-3-Chloro-2-propene-1-ol => trans-3-Chloroallyl aldehyde. trans-3-Chloro-2-propene-1-ol + NAD+ <=> trans-3-Chloroallyl aldehyde + NADH + H+ (R05233, EC 1.1.1.1). Catalysed by S-(hydroxymethyl)glutathione dehydrogenase / alcohol dehydrogenase: CVS48_04490; alcohol dehydrogenase, propanol-preferring: CVS48_13645, CVS48_19210.
* trans-3-Chloroallyl aldehyde => trans-3-Chloroacrylic acid. trans-3-Chloroallyl aldehyde + H2O <=> trans-3-Chloroacrylic acid + 2 H+ (R05237, EC 1.2.1.3). Catalysed by aldehyde dehydrogenase (NAD+): CVS48_10235, CVS48_16015, CVS48_25060.
* cis-3-Chloro-2-propene-1-ol => cis-3-Chloroallyl aldehyde. cis-3-Chloro-2-propene-1-ol + NAD+ <=> cis-3-Chloroallyl aldehyde + NADH + H+ (R05234, EC 1.1.1.1). Catalysed by S-(hydroxymethyl)glutathione dehydrogenase / alcohol dehydrogenase: CVS48_04490; alcohol dehydrogenase, propanol-preferring: CVS48_13645, CVS48_19210.
* cis-3-Chloroallyl aldehyde => cis-3-Chloroacrylic acid. cis-3-Chloroallyl aldehyde + H2O <=> cis-3-Chloroacrylic acid + 2 H+ (R05238, EC 1.2.1.3). Catalysed by aldehyde dehydrogenase (NAD+): CVS48_10235, CVS48_16015, CVS48_25060.

The pathway described above: Chloroalkane and chloroalkene degradation - Achromobacter spanius
KEGG pathway asw00625
Class: Metabolism > Xenobiotics biodegradation and metabolism
